A KEGG organism pathway
Organism: Bibersteinia trehalosi USDA-ARS-USMARC-189 (Prokaryotes > Bacteria > other Gammaproteobacteria > Bibersteinia)
The steps and any description are KEGG's general ones. This genome's genes are matched to them by orthology.

Reactions
  L-Tyrosine <=> 3-(4-Hydroxyphenyl)pyruvate. L-Tyrosine + 2-Oxoglutarate <=> 3-(4-Hydroxyphenyl)pyruvate + L-Glutamate (R00734, EC 2.6.1.1, 2.6.1.9). Catalysed by aspartate aminotransferase: F543_10920; histidinol-phosphate aminotransferase: F543_12340, F543_18810.
  4-Hydroxyphenylacetate => 3,4-Dihydroxyphenylacetate. 4-Hydroxyphenylacetate + Oxygen + NADH + H+ <=> 3,4-Dihydroxyphenylacetate + NAD+ + H2O (R02698, EC 1.14.14.9). Catalysed by flavin reductase (NADH): F543_4540.
  3-Hydroxyphenylacetate => 3,4-Dihydroxyphenylacetate. 3-Hydroxyphenylacetate + Oxygen + NADH + H+ <=> 3,4-Dihydroxyphenylacetate + NAD+ + H2O (R03299, EC 1.14.14.9). Catalysed by flavin reductase (NADH): F543_4540.
  3,4-Dihydroxyphenylethyleneglycol <=> 3,4-Dihydroxymandelaldehyde. 3,4-Dihydroxyphenylethyleneglycol + NAD+ <=> 3,4-Dihydroxymandelaldehyde + NADH + H+ (R04880, EC 1.1.1.1). Catalysed by acetaldehyde dehydrogenase / alcohol dehydrogenase: F543_17680.

Compounds on the reference map, across all species
Pyruvate; Succinate; L-Tyrosine; Fumarate; Phenol; Acetoacetate; Succinate semialdehyde; 3,4-Dihydroxy-L-phenylalanine; Tyramine; Hydroquinone; Homogentisate; L-Noradrenaline; 2,5-Dihydroxybenzoate; 4-Hydroxyphenylacetate; L-Adrenaline; 4-Coumarate; Dopaquinone; 4-Maleylacetoacetate; 3,5-Diiodo-L-tyrosine; 4-Fumarylacetoacetate; 3,4-Dihydroxyphenylacetate; 3-(4-Hydroxyphenyl)pyruvate; Maleic acid; L-Dopachrome; Thyroxine; Rosmarinate; Maleylpyruvate; N-Methyltyramine; Triiodothyronine; 3-Fumarylpyruvate; 3-Iodo-L-tyrosine; 2-Oxohept-3-enedioate; 4-Chlorophenylacetate; Dopamine; 4-Hydroxyphenylacetaldehyde; (R)-3-(4-Hydroxyphenyl)lactate; 3,4-Dihydroxyphenylacetaldehyde; 3-(3,4-Dihydroxyphenyl)pyruvate; 5-Carboxy-2-oxohept-3-enedioate; 5,6-Dihydroxyindole-2-carboxylate; 5-Carboxymethyl-2-hydroxymuconate; 3-Amino-3-(4-hydroxyphenyl)propanoate; 2-Hydroxy-5-carboxymethylmuconate semialdehyde; 4-(L-Alanin-3-yl)-2-hydroxy-cis,cis-muconate 6-semialdehyde; 5-(L-Alanin-3-yl)-2-hydroxy-cis,cis-muconate 6-semialdehyde; 4-Hydroxyphenylacetyl-CoA; 2-Hydroxy-3-(4-hydroxyphenyl)propenoate; 3,4-Dihydroxyphenylethyleneglycol; 3,4-Dihydroxymandelaldehyde; 5,6-Dihydroxyindole; Indole-5,6-quinone; 3,4-Dihydroxymandelate; 3-Methoxy-4-hydroxyphenylacetaldehyde; Homovanillate; 3-Methoxy-4-hydroxyphenylglycolaldehyde; 3-Methoxy-4-hydroxymandelate; Gentisate aldehyde; 3-Methoxytyramine; L-Metanephrine; L-Normetanephrine; 3-Hydroxyphenylacetate; 3-Methoxy-4-hydroxyphenylethyleneglycol; 4-Hydroxyphenylacetylglutamic acid; p-Hydroxyphenylacetylglycine; 2-Hydroxyhepta-2,4-dienedioate; 2-Carboxy-2,3-dihydro-5,6-dihydroxyindole; 4-Hydroxyphenylethanol; Salidroside; Stizolobate; Stizolobinate; Hordenine; 2,4-Dihydroxyhept-2-enedioate; 3,4-Dihydroxyphenylpropanoate; Cysteinyldopa; Phaeomelanin; Eumelanin; 5,6-Indolequinone-2-carboxylic acid; (R)-3-(3,4-Dihydroxyphenyl)lactate; Atromentin

Name of this pathway: Tyrosine metabolism - Bibersteinia trehalosi USDA-ARS-USMARC-189
KEGG pathway btrh00350
Class: Metabolism > Amino acid metabolism

Related pathways
  Citrate cycle (TCA cycle); Phenylalanine metabolism; Phenylalanine, tyrosine and tryptophan biosynthesis; Pyruvate metabolism; Butanoate metabolism
